DNA replication in Bifidobacterium callitrichidarum

Class: Genetic information processing. Proteins placed by automatic annotation (unreviewed entries).

Member: ribonucleoside-diphosphate reductase (EC 1.17.4.1). Genes: DF196_10690 (A0A2U2N2X4), nrdF (DF196_10695, A0A2U2N2Y5)
  a 2'-deoxyribonucleoside 5'-diphosphate + [thioredoxin]-disulfide + H2O = a ribonucleoside 5'-diphosphate + [thioredoxin]-dithiol [RHEA:23252]
